Organism: Mus musculus
Source: Rat Genome Database disease ontology annotations
Evidence codes: ISO sequence orthology

Genes annotated directly (4):
- Slc4a10 (solute carrier family 4, sodium bicarbonate cotransporter-like, member 10): ISO from CTD PMID:18165320
- Aqp1 (aquaporin 1): ISO PMID:27487831
- Kcns1 (K+ voltage-gated channel, subfamily S, 1): ISO PMID:27487831
- Htr5a (5-hydroxytryptamine (serotonin) receptor 5A): ISO PMID:27487831

Further genes annotated to more specific terms (3):
Bdnf, Ppara, Tgfb1

Disease: intracranial hypertension
A brain disease that is characterized by high pressure inside the skull, the brain tissue and cerebrospinal fluid, has symptom headache, has symptom vomiting, has symptom altered mental status, has symptom papilledema.
Identifier: DOID:9428
Synonyms: elevated ICP (intracranial pressure); Elevated Intracranial Pressure; ICP (intracranial pressure) elevation; ICP (intracranial pressure) increase; intracranial pressure increase; raised intracranial pressure
Parent terms: is a brain disease
Child terms with annotated genes: hypertensive encephalopathy (3)
